# Starch and sucrose metabolism - Thauera aromatica
KEGG pathway tak00500
Organism: Thauera aromatica (Prokaryotes > Bacteria > Betaproteobacteria > Thauera)
The steps and any description are KEGG's general ones. This genome's genes are matched to them by orthology.
Only part of this genome's gene assignments is listed here.
Class: Metabolism > Carbohydrate metabolism

Reactions
  D-Glucose 1-phosphate => UDP-glucose. UTP + D-Glucose 1-phosphate <=> Diphosphate + UDP-glucose (R00289, EC 2.7.7.9). Catalysed by UTP--glucose-1-phosphate uridylyltransferase: Tharo_2072.
